Organism: Antarcticimicrobium sediminis. Proteins placed by automatic annotation (unreviewed entries).

Other members. Genes: lspA (E1B25_16245, A0A4R5EMT9)

Pathway: lipoprotein biosynthesis (signal peptide cleavage) (protein modification) in Antarcticimicrobium sediminis.
